NADH dehydrogenase in Tumebacillus avium AR23208

Genome GCF_002162355.1 (Bacilli); 11 of 15 orthologous groups present.

- NuoB, NADH:ubiquinone oxidoreductase 20 kD subunit (chain B) or related Fe-S oxidoreductase (COG0377; EC 7.1.1.2): CBW65_RS05140 (WP_087459122.1, 168 aa)
- NuoD, NADH:ubiquinone oxidoreductase 49 kD subunit (chain D) (COG0649; EC 7.1.1.2): CBW65_RS05130 (WP_087455919.1, 367 aa)
- NuoK, NADH:ubiquinone oxidoreductase subunit 11 or 4L (chain K) (COG0713; EC 7.1.1.2): CBW65_RS05110 (WP_087455916.1, 101 aa)
- NuoA, NADH:ubiquinone oxidoreductase subunit 3 (chain A) (COG0838; EC 7.1.1.2): CBW65_RS05145 (WP_087455921.1, 122 aa)
- NuoJ, NADH:ubiquinone oxidoreductase subunit 6 (chain J) (COG0839; EC 7.1.1.2): CBW65_RS05115 (WP_087455917.1, 175 aa)
- NuoC, NADH:ubiquinone oxidoreductase 27 kD subunit (chain C) (COG0852; EC 7.1.1.2): CBW65_RS05135 (WP_087455920.1, 223 aa)
- NuoH, NADH:ubiquinone oxidoreductase subunit 1 (chain H) (COG1005; EC 7.1.1.2): CBW65_RS05125 (WP_087459121.1, 330 aa)
- NuoN, NADH:ubiquinone oxidoreductase subunit 2 (chain N) (COG1007; EC 7.1.1.2): CBW65_RS05095 (WP_087455913.1, 505 aa)
- NuoM, NADH:ubiquinone oxidoreductase subunit 4 (chain M) (COG1008; EC 7.1.1.2): CBW65_RS05100 (WP_087455914.1, 506 aa)
- NuoL, Membrane H+-translocase/NADH:ubiquinone oxidoreductase subunit 5 (chain L)/Multisubunit Na+/H+ antiporter, MnhA subunit (COG1009; EC 7.1.1.2): CBW65_RS05105 (WP_087455915.1, 633 aa)
- NuoI, Formate hydrogenlyase subunit 6/NADH:ubiquinone oxidoreductase 23 kD subunit (chain I) (COG1143; EC 7.1.1.2): CBW65_RS05120 (WP_087455918.1, 146 aa)
Not found in this genome: NuoG (COG1034), NuoF (COG1894), NuoE (COG1905), NDUFA12 (COG3761)
